D-alanine biosynthesis in Corynebacterium doosanense CAU 212 = DSM 45436

Class: Amino-acid biosynthesis. Proteins placed by automatic annotation (unreviewed entries).

Sub-pathway: D-alanine from L-alanine
Step 1 of 1: alanine racemase (EC 5.1.1.1). Genes: CDOO_03150 (A0A097IE10)
  L-alanine = D-alanine [RHEA:20249]
